MapMan bin: Protein translocation > chloroplast > inner envelope TIC translocation system > co-chaperone (Tic40)
Species: Brassica napus
Database: MapMan bin assignment (PLAZA 5.0)
Identifier: 23.1.3.3
Parent bin: Protein translocation > chloroplast > inner envelope TIC translocation system

Genes assigned to this bin (4):
A02p03690, A10p22590, C02p08510, C09p60500
